Pathway: Nitrogen metabolism - Lactobacillus kullabergensis
KEGG pathway lkl00910
Organism: Lactobacillus kullabergensis (Prokaryotes > Bacteria > Bacilli > Lactobacillus)
Derived from the reference map by orthology, which does not show that the pathway is active here.
Only part of this genome's gene assignments is listed here.
Class: Metabolism > Energy metabolism

Reactions
  Carbamoyl phosphate => Carbamate. ATP + Carbamate <=> ADP + Carbamoyl phosphate (R01395, EC 2.7.2.2). Catalysed by carbamate kinase: arcC (DKL58_03385).
  Ammonia => L-Glutamine. ATP + L-Glutamate + Ammonia <=> ADP + Orthophosphate + L-Glutamine (R00253, EC 6.3.1.2). Catalysed by glutamine synthetase: glnA (DKL58_05970).
